# Pyrimidine metabolism - Leclercia sp. W17
KEGG pathway lee00240
Organism: Leclercia sp. W17 (Prokaryotes > Bacteria > Enterobacteria > Leclercia)
The steps and any description are KEGG's general ones. This genome's genes are matched to them by orthology.
Class: Metabolism > Nucleotide metabolism

[De novo pyrimidine biosynthesis, glutamine (+ PRPP) => UMP (module M00051, complete in this genome)]
(1) L-Glutamine => Carbamoyl phosphate. 2 ATP + L-Glutamine + HCO3- + H2O <=> 2 ADP + Orthophosphate + L-Glutamate + Carbamoyl phosphate (R00575, EC 6.3.5.5). Catalysed by carbamoyl-phosphate synthase large subunit: DVA44_20385; carbamoyl-phosphate synthase small subunit: DVA44_20390.
(2) Carbamoyl phosphate => N-Carbamoyl-L-aspartate. Carbamoyl phosphate + L-Aspartate <=> Orthophosphate + N-Carbamoyl-L-aspartate (R01397, EC 2.1.3.2). Catalysed by aspartate carbamoyltransferase catalytic subunit: pyrB (DVA44_21320); aspartate carbamoyltransferase regulatory subunit: DVA44_21325.
(3) N-Carbamoyl-L-aspartate <=> (S)-Dihydroorotate. (S)-Dihydroorotate + H2O <=> N-Carbamoyl-L-aspartate (R01993, EC 3.5.2.3). Catalysed by dihydroorotase: DVA44_15165, DVA44_21395.
(4) (S)-Dihydroorotate <=> Orotate. (S)-Dihydroorotate + Quinone <=> Orotate + Hydroquinone (R01868, EC 1.3.5.2). Catalysed by dihydroorotate dehydrogenase: DVA44_15850.
(5) Orotate + 5-Phospho-alpha-D-ribose 1-diphosphate <=> Orotidine 5'-phosphate. Orotidine 5'-phosphate + Diphosphate <=> Orotate + 5-Phospho-alpha-D-ribose 1-diphosphate (R01870, EC 2.4.2.10). Catalysed by orotate phosphoribosyltransferase: DVA44_00440.
(6) Orotidine 5'-phosphate => UMP. Orotidine 5'-phosphate <=> UMP + CO2 (R00965, EC 4.1.1.23). Catalysed by orotidine-5'-phosphate decarboxylase: DVA44_10475.

[Pyrimidine deoxyribonucleotide biosynthesis, UDP => dTTP (module M00938, complete in this genome)]
(1) UDP => dUDP. dUDP + Thioredoxin disulfide + H2O <=> Thioredoxin + UDP (R02018, EC 1.17.4.1). Catalysed by ribonucleoside-diphosphate reductase alpha chain: nrdE (DVA44_05160), DVA44_07150; ribonucleoside-diphosphate reductase beta chain: nrdF (DVA44_05155), DVA44_07145.
(2) dUDP <=> dUTP. ATP + dUDP <=> ADP + dUTP (R02331, EC 2.7.4.6). Catalysed by nucleoside-diphosphate kinase: DVA44_06100.
(3) dUTP => dUMP. dUTP + H2O <=> dUMP + Diphosphate (R02100, EC 3.6.1.23). Catalysed by dUTP diphosphatase: DVA44_00450.
(4) dUMP => dTMP. dUMP + 5,10-Methylenetetrahydrofolate <=> Dihydrofolate + dTMP (R02101, EC 2.1.1.45). Catalysed by thymidylate synthase: DVA44_04545.
(5) dTMP => dTDP. ATP + dTMP <=> ADP + dTDP (R02094, EC 2.7.4.9). Catalysed by dTMP kinase: DVA44_14970.
(6) dTDP <=> dTTP. ATP + dTDP <=> ADP + dTTP (R02093, EC 2.7.4.6). Catalysed by nucleoside-diphosphate kinase: DVA44_06100.

[Pyrimidine ribonucleotide biosynthesis, UMP => UDP/UTP,CDP/CTP (module M00052, complete in this genome)]
(1) UMP <=> UDP. ATP + UMP <=> ADP + UDP (R00158, EC 2.7.4.22). Catalysed by uridylate kinase: DVA44_19780.
(2) UDP <=> UTP. ATP + UDP <=> ADP + UTP (R00156, EC 2.7.4.6). Catalysed by nucleoside-diphosphate kinase: DVA44_06100.
(3) UTP => CTP. ATP + UTP + Ammonia <=> ADP + Orthophosphate + CTP (R00571, EC 6.3.4.2). Catalysed by CTP synthase: pyrG (DVA44_04740). Alternatively: ATP + UTP + L-Glutamine + H2O <=> ADP + Orthophosphate + CTP + L-Glutamate (R00573, EC 6.3.4.2). Catalysed by CTP synthase: pyrG.
(4) CTP <=> CDP. ATP + CDP <=> ADP + CTP (R00570, EC 2.7.4.6). Catalysed by nucleoside-diphosphate kinase: DVA44_06100.

[Pyrimidine degradation, uracil => 3-hydroxypropanoate (module M00939, complete in this genome)]
(1) Uracil => (Z)-3-Ureidoacrylate peracid. Uracil + Reduced FMN + Oxygen <=> (Z)-3-Ureidoacrylate peracid + FMN (R09936, EC 1.14.99.46). Catalysed by pyrimidine oxygenase: rutA (DVA44_15420); flavin reductase: DVA44_09665, rutF (DVA44_15445).
(2) (Z)-3-Ureidoacrylate peracid => (Z)-3-Peroxyaminoacrylate. (Z)-3-Ureidoacrylate peracid + H2O <=> (Z)-3-Peroxyaminoacrylate + Carbamate (R09947, EC 3.5.1.110). Catalysed by ureidoacrylate peracid hydrolase: rutB (DVA44_15425).
(3) (Z)-3-Peroxyaminoacrylate <=> Aminoacrylate (R09982). Catalysed by aminoacrylate peracid reductase: rutC (DVA44_15430).
(4) Aminoacrylate => 3-Oxopropanoate. Aminoacrylate + H2O <=> 3-Oxopropanoate + Ammonia (R09983, EC 3.5.1.-). Catalysed by aminoacrylate hydrolase: rutD (DVA44_15435).
(5) 3-Oxopropanoate => 3-Hydroxypropanoate. 3-Hydroxypropanoate + NADP+ <=> 3-Oxopropanoate + NADPH + H+ (R09289, EC 1.1.1.-). Catalysed by 3-hydroxypropanoate dehydrogenase: DVA44_15440; 3-hydroxy acid dehydrogenase / malonic semialdehyde reductase: DVA44_12530.

[Deoxyribonucleotide biosynthesis, ADP/GDP/CDP/UDP => dATP/dGTP/dCTP/dUTP (module M00053, complete in this genome)]
(1) ADP => dADP. dADP + Thioredoxin disulfide + H2O <=> Thioredoxin + ADP (R02017, EC 1.17.4.1). Catalysed by ribonucleoside-diphosphate reductase alpha chain: nrdE, DVA44_07150; ribonucleoside-diphosphate reductase beta chain: nrdF, DVA44_07145.
(2) dADP => dATP. ATP + dADP <=> ADP + dATP (R01137, EC 2.7.4.6). Catalysed by nucleoside-diphosphate kinase: DVA44_06100.
(3) New starting compound: GDP => dGDP. dGDP + Thioredoxin disulfide + H2O <=> GDP + Thioredoxin (R02019, EC 1.17.4.1). Catalysed by ribonucleoside-diphosphate reductase alpha chain: nrdE, DVA44_07150; ribonucleoside-diphosphate reductase beta chain: nrdF, DVA44_07145.
(4) dGDP => dGTP. ATP + dGDP <=> ADP + dGTP (R01857, EC 2.7.4.6). Catalysed by nucleoside-diphosphate kinase: DVA44_06100.
(5) New starting compound: CDP => dCDP. dCDP + Thioredoxin disulfide + H2O <=> Thioredoxin + CDP (R02024, EC 1.17.4.1). Catalysed by ribonucleoside-diphosphate reductase alpha chain: nrdE, DVA44_07150; ribonucleoside-diphosphate reductase beta chain: nrdF, DVA44_07145.
(6) dCDP <=> dCTP. ATP + dCDP <=> ADP + dCTP (R02326, EC 2.7.4.6). Catalysed by nucleoside-diphosphate kinase: DVA44_06100.
(7) New starting compound: UDP => dUDP. Reaction R02018 (nrdE, DVA44_07150, nrdF, DVA44_07145), as in step 1 of module M00938.
(8) dUDP <=> dUTP. Reaction R02331 (DVA44_06100), as in step 2 of module M00938.

[Further reactions]
* 3-Ureidopropionate => beta-Alanine. 3-Ureidopropionate + H2O <=> beta-Alanine + CO2 + Ammonia (R00905, EC 3.5.1.6). Catalysed by beta-ureidopropionase / N-carbamoyl-L-amino-acid hydrolase: DVA44_11910, DVA44_15895.
* (R)-3-Ureidoisobutyrate => (R)-3-Amino-2-methylpropanoate. (R)-3-Ureidoisobutyrate + H2O <=> (R)-3-Amino-2-methylpropanoate + CO2 + Ammonia (R04666, EC 3.5.1.6). Catalysed by beta-ureidopropionase / N-carbamoyl-L-amino-acid hydrolase: DVA44_11910, DVA44_15895.
* Uracil => UMP. UMP + Diphosphate <=> Uracil + 5-Phospho-alpha-D-ribose 1-diphosphate (R00966, EC 2.4.2.9). Catalysed by uracil phosphoribosyltransferase: DVA44_06250.
* UMP => Uridine. UMP + H2O <=> Uridine + Orthophosphate (R00963, EC 3.1.3.5, 3.1.3.-). Catalysed by 5'-nucleotidase: DVA44_17395; 5'/3'-nucleotidase: DVA44_04855; pyrimidine 5'-nucleotidase: DVA44_20695; 5'-nucleotidase / UDP-sugar diphosphatase: DVA44_18370.
* Uridine => UMP. ATP + Uridine <=> ADP + UMP (R00964, EC 2.7.1.48). Catalysed by uridine kinase: DVA44_07800.
* Uracil <=> Pseudouridine 5'-phosphate. Uracil + D-Ribose 5-phosphate <=> Pseudouridine 5'-phosphate + H2O (R01055, EC 4.2.1.70). Catalysed by pseudouridylate synthase: DVA44_07400.
* UMP => Uracil. UMP + H2O <=> Uracil + D-Ribose 5-phosphate (R12955, EC 3.2.2.10). Catalysed by pyrimidine/purine-5'-nucleotide nucleosidase: DVA44_04670.
* Uridine => UMP. UTP + Uridine <=> UDP + UMP (R00967). Catalysed by uridine kinase: DVA44_07800.
* Uridine => UMP. GTP + Uridine <=> GDP + UMP (R00968, EC 2.7.1.48). Catalysed by uridine kinase: DVA44_07800.
* Uridine => UMP. ITP + Uridine <=> IDP + UMP (R00970). Catalysed by uridine kinase: DVA44_07800.
* Uridine => Uracil. Uridine + H2O <=> Uracil + D-Ribose (R01080, EC 3.2.2.3, 3.2.2.8). Catalysed by pyrimidine-specific ribonucleoside hydrolase: DVA44_17490.
* Uridine <=> Uracil. Uridine + Orthophosphate <=> Uracil + alpha-D-Ribose 1-phosphate (R01876, EC 2.4.2.2, 2.4.2.3). Catalysed by uridine phosphorylase: DVA44_22620; purine/pyrimidine-nucleoside phosphorylase: DVA44_18855.
* Uridine => UMP. dGTP + Uridine <=> dGDP + UMP (R01880). Catalysed by uridine kinase: DVA44_07800.
* Uridine => UMP. dTTP + Uridine <=> dTDP + UMP (R02097). Catalysed by uridine kinase: DVA44_07800.
* Uridine => UMP. dCTP + Uridine <=> dCDP + UMP (R02327). Catalysed by uridine kinase: DVA44_07800.
* Uridine => UMP. dUTP + Uridine <=> dUDP + UMP (R02332). Catalysed by uridine kinase: DVA44_07800.
* dUMP => dUDP. ATP + dUMP <=> ADP + dUDP (R02098, EC 2.7.4.9). Catalysed by dTMP kinase: DVA44_14970.
* dUMP => Deoxyuridine. dUMP + H2O <=> Deoxyuridine + Orthophosphate (R02102, EC 3.1.3.5, 3.1.3.89, 3.1.3.-). Catalysed by 5'-nucleotidase: DVA44_17395; 5'/3'-nucleotidase: DVA44_04855; 5'-deoxynucleotidase: DVA44_06940; pyrimidine 5'-nucleotidase: DVA44_20695; 5'-nucleotidase / UDP-sugar diphosphatase: DVA44_18370.
* Deoxyuridine => dUMP. ATP + Deoxyuridine <=> ADP + dUMP (R02099, EC 2.7.1.21). Catalysed by thymidine kinase: DVA44_10000.
* Deoxyuridine <=> Uracil. Deoxyuridine + Orthophosphate <=> Uracil + 2-Deoxy-D-ribose 1-phosphate (R02484, EC 2.4.2.3, 2.4.2.4). Catalysed by uridine phosphorylase: DVA44_22620; thymidine phosphorylase: deoA (DVA44_20645).
* dTMP => Thymidine. dTMP + H2O <=> Thymidine + Orthophosphate (R01569, EC 3.1.3.5, 3.1.3.89, 3.1.3.-). Catalysed by 5'-nucleotidase: DVA44_17395; 5'/3'-nucleotidase: DVA44_04855; 5'-deoxynucleotidase: DVA44_06940; pyrimidine 5'-nucleotidase: DVA44_20695; 5'-nucleotidase / UDP-sugar diphosphatase: DVA44_18370.
* Thymidine => dTMP. ATP + Thymidine <=> ADP + dTMP (R01567, EC 2.7.1.21). Catalysed by thymidine kinase: DVA44_10000.
* dTMP => Thymine. dTMP + H2O <=> Thymine + 2-Deoxy-D-ribose 1-phosphate (R12956, EC 3.2.2.10). Catalysed by pyrimidine/purine-5'-nucleotide nucleosidase: DVA44_04670.
* Thymidine <=> Thymine + 2-Deoxy-D-ribose 1-phosphate. Thymidine + Orthophosphate <=> Thymine + 2-Deoxy-D-ribose 1-phosphate (R01570, EC 2.4.2.2, 2.4.2.4). Catalysed by thymidine phosphorylase: deoA; purine/pyrimidine-nucleoside phosphorylase: DVA44_18855.
* dTTP => dTMP. dTTP + H2O <=> dTMP + Diphosphate (R11323, EC 3.6.1.9, 3.6.1.-). Catalysed by nucleoside triphosphate diphosphatase: DVA44_04735; nucleoside triphosphate pyrophosphatase: DVA44_02435.
* Ureidoacrylate => Aminoacrylate + Carbamate. Ureidoacrylate + H2O <=> Aminoacrylate + Carbamate (R09980, EC 3.5.1.110). Catalysed by ureidoacrylate peracid hydrolase: rutB.
* UTP => UMP. UTP + H2O <=> UMP + Diphosphate (R00662, EC 3.6.1.9, 3.6.1.-). Catalysed by nucleoside triphosphate diphosphatase: DVA44_04735; nucleoside triphosphate pyrophosphatase: DVA44_02435; UTP pyrophosphatase: DVA44_03085.
* UTP => dUTP. UTP + Formate <=> dUTP + CO2 + H2O (R11635, EC 1.1.98.6). Catalysed by ribonucleoside-triphosphate reductase (formate): DVA44_21365.
* CTP => CMP. CTP + H2O <=> CMP + Diphosphate (R00515, EC 3.6.1.65, 3.6.1.9, 3.6.1.-). Catalysed by nucleoside triphosphate diphosphatase: DVA44_04735; nucleoside triphosphate pyrophosphatase: DVA44_02435; (d)CTP diphosphatase: DVA44_14290.
* CMP => Cytosine. CMP + H2O <=> Cytosine + D-Ribose 5-phosphate (R00510, EC 3.2.2.10). Catalysed by pyrimidine/purine-5'-nucleotide nucleosidase: DVA44_04670.
* Cytosine => Uracil. Cytosine + H2O <=> Uracil + Ammonia (R00974, EC 3.5.4.1). Catalysed by cytosine/creatinine deaminase: DVA44_01830.
* Cytosine <=> Cytidine. Cytidine + Orthophosphate <=> Cytosine + alpha-D-Ribose 1-phosphate (R02296, EC 2.4.2.2). Catalysed by purine/pyrimidine-nucleoside phosphorylase: DVA44_18855.
* Cytidine => CMP. ATP + Cytidine <=> ADP + CMP (R00513, EC 2.7.1.48). Catalysed by uridine kinase: DVA44_07800.
* CMP => Cytidine. CMP + H2O <=> Cytidine + Orthophosphate (R00511, EC 3.1.3.5, 3.1.3.-). Catalysed by 5'-nucleotidase: DVA44_17395; 5'/3'-nucleotidase: DVA44_04855; pyrimidine 5'-nucleotidase: DVA44_20695; 5'-nucleotidase / UDP-sugar diphosphatase: DVA44_18370.
* Cytidine => CMP. UTP + Cytidine <=> UDP + CMP (R00516). Catalysed by uridine kinase: DVA44_07800.
* CMP <=> CDP. ATP + CMP <=> ADP + CDP (R00512, EC 2.7.4.25). Catalysed by CMP/dCMP kinase: DVA44_16025.
* dCTP => dCMP. dCTP + H2O <=> dCMP + Diphosphate (R01668, EC 3.6.1.65). Catalysed by (d)CTP diphosphatase: DVA44_14290.
* dCMP => Deoxycytidine. dCMP + H2O <=> Deoxycytidine + Orthophosphate (R01664, EC 3.1.3.5, 3.1.3.89, 3.1.3.-). Catalysed by 5'-nucleotidase: DVA44_17395; 5'/3'-nucleotidase: DVA44_04855; 5'-deoxynucleotidase: DVA44_06940; pyrimidine 5'-nucleotidase: DVA44_20695; 5'-nucleotidase / UDP-sugar diphosphatase: DVA44_18370.
* dCMP <=> dCDP. ATP + dCMP <=> ADP + dCDP (R01665, EC 2.7.4.25). Catalysed by CMP/dCMP kinase: DVA44_16025.
* 2'-Deoxy-5-hydroxymethylcytidine-5'-diphosphate => 2'-Deoxy-5-hydroxymethylcytidine-5'-triphosphate. 2'-Deoxy-5-hydroxymethylcytidine-5'-diphosphate + ATP <=> 2'-Deoxy-5-hydroxymethylcytidine-5'-triphosphate + ADP (R00139, EC 2.7.4.6). Catalysed by nucleoside-diphosphate kinase: DVA44_06100.
* Deoxycytidine => Deoxyuridine. Deoxycytidine + H2O <=> Deoxyuridine + Ammonia (R02485, EC 3.5.4.5). Catalysed by cytidine deaminase: DVA44_07495.
* dCTP => dUTP. dCTP + H2O <=> dUTP + Ammonia (R02325, EC 3.5.4.13). Catalysed by dCTP deaminase: DVA44_07805.
* Cytidine => CMP. GTP + Cytidine <=> GDP + CMP (R00517, EC 2.7.1.48). Catalysed by uridine kinase: DVA44_07800.
* Cytidine => CMP. dATP + Cytidine <=> dADP + CMP (R01548). Catalysed by uridine kinase: DVA44_07800.
* Cytidine => Uridine. Cytidine + H2O <=> Uridine + Ammonia (R01878, EC 3.5.4.5). Catalysed by cytidine deaminase: DVA44_07495.
* Cytidine => CMP. dGTP + Cytidine <=> dGDP + CMP (R02091). Catalysed by uridine kinase: DVA44_07800.
* Cytidine => Cytosine. Cytidine + H2O <=> Cytosine + D-Ribose (R02137, EC 3.2.2.8). Catalysed by pyrimidine-specific ribonucleoside hydrolase: DVA44_17490.
* Cytidine => CMP. dCTP + Cytidine <=> dCDP + CMP (R02371). Catalysed by uridine kinase: DVA44_07800.
* Cytidine => CMP. dUTP + Cytidine <=> dUDP + CMP (R02372). Catalysed by uridine kinase: DVA44_07800.
* CTP => dCTP. CTP + Formate <=> dCTP + CO2 + H2O (R11636, EC 1.1.98.6). Catalysed by ribonucleoside-triphosphate reductase (formate): DVA44_21365.
* 5-Methylcytosine => Thymine. 5-Methylcytosine + H2O <=> Thymine + Ammonia (R01411, EC 3.5.4.1). Catalysed by cytosine/creatinine deaminase: DVA44_01830.
* Pseudouridine => Pseudouridine 5'-phosphate. ATP + Pseudouridine <=> ADP + Pseudouridine 5'-phosphate (R03315, EC 2.7.1.83). Catalysed by pseudouridine kinase: DVA44_07395.
* 2',3'-Cyclic UMP => 3'-UMP. 2',3'-Cyclic UMP + H2O <=> 3'-UMP (R03538, EC 3.1.4.16). Catalysed by 2',3'-cyclic-nucleotide 2'-phosphodiesterase / 3'-nucleotidase: DVA44_21530.
* 3'-UMP => Uridine. 3'-UMP + H2O <=> Uridine + Orthophosphate (R01877, EC 3.1.3.6). Catalysed by 2',3'-cyclic-nucleotide 2'-phosphodiesterase / 3'-nucleotidase: DVA44_21530; 5'/3'-nucleotidase: DVA44_04855.
* 2',3'-Cyclic CMP => 3'-CMP. 2',3'-Cyclic CMP + H2O <=> 3'-CMP (R03929, EC 3.1.4.16). Catalysed by 2',3'-cyclic-nucleotide 2'-phosphodiesterase / 3'-nucleotidase: DVA44_21530.
* 3'-CMP => Cytidine. 3'-CMP + H2O <=> Cytidine + Orthophosphate (R02370, EC 3.1.3.6). Catalysed by 2',3'-cyclic-nucleotide 2'-phosphodiesterase / 3'-nucleotidase: DVA44_21530; 5'/3'-nucleotidase: DVA44_04855.

[Compounds on the reference map, across all species]
UDP; DNA; RNA; CMP; CTP; L-Glutamine; UTP; Urea; beta-Alanine; UMP; Uracil; CDP; 5-Phospho-alpha-D-ribose 1-diphosphate; Carbamoyl phosphate; Thymine; Thymidine; 3-Oxopropanoate; dCMP; Orotate; Uridine; (S)-Dihydroorotate; dTDP; dTMP; dUMP; Cytosine; Malonate; 5,6-Dihydrouracil; N-Carbamoyl-L-aspartate; dCTP; dTTP; dUTP; Cytidine; Deoxyuridine; 2-Deoxy-D-ribose 1-phosphate; dCDP; Barbiturate; Deoxycytidine; 3',5'-Cyclic CMP; 3-Hydroxypropanoate; Orotidine 5'-phosphate; Pseudouridine 5'-phosphate; (R)-3-Amino-2-methylpropanoate; dUDP; 3'-UMP; Carbamate; Pseudouridine; Methylmalonate; 2',3'-Cyclic CMP; 2',3'-Cyclic UMP; 5-Methylcytosine; 3-Ureidopropionate; 5-Hydroxymethyldeoxycytidylate; 5-Methylbarbiturate; 3'-CMP; P1,P4-Bis(5'-uridyl) tetraphosphate; 2'-Deoxy-5-hydroxymethylcytidine-5'-diphosphate; 2'-Deoxy-5-hydroxymethylcytidine-5'-triphosphate; 3-Oxo-3-ureidopropanoate; (Z)-3-Ureidoacrylate peracid; (Z)-3-Peroxyaminoacrylate; Aminoacrylate; Ureidoacrylate; 3-Oxo-3-ureidoisobutyrate; (R)-5,6-Dihydrothymine; (R)-3-Ureidoisobutyrate; 3',5'-Cyclic UMP

[Modules complete in this genome]
* De novo pyrimidine biosynthesis, glutamine (+ PRPP) => UMP (M00051)
* Pyrimidine ribonucleotide biosynthesis, UMP => UDP/UTP,CDP/CTP (M00052)
* Deoxyribonucleotide biosynthesis, ADP/GDP/CDP/UDP => dATP/dGTP/dCTP/dUTP (M00053)
* Pyrimidine deoxyribonucleotide biosynthesis, UDP => dTTP (M00938)
* Pyrimidine degradation, uracil => 3-hydroxypropanoate (M00939)

[Related pathways]
* Pentose phosphate pathway; Arginine biosynthesis; Alanine, aspartate and glutamate metabolism; Valine, leucine and isoleucine degradation; beta-Alanine metabolism
